Pyridoxal phosphate biosynthesis in Thermanaeromonas toyohensis ToBE

Genome GCF_900176005.1 (Clostridia); 5 of 8 orthologous groups present.

- PdxB, 4-phosphoerythronate dehydrogenase (COG1052; EC 1.1.1.290): B9A14_RS14810 (WP_084666608.1, 330 aa)
  4-phospho-D-erythronate + NAD(+) = (R)-3-hydroxy-2-oxo-4-phosphooxybutanoate + NADH + H(+)
- dxs, Deoxyxylulose-5-phosphate synthase (COG1154; EC 2.2.1.7): B9A14_RS12165 (WP_084665942.1, 624 aa)
  D-glyceraldehyde 3-phosphate + pyruvate + H(+) = 1-deoxy-D-xylulose 5-phosphate + CO2
- pdxA, 4-hydroxy-L-threonine phosphate dehydrogenase PdxA (COG1995; EC 1.1.1.262): B9A14_RS13330 (WP_197686519.1, 394 aa)
  4-(phosphooxy)-L-threonine + NAD(+) = 3-amino-2-oxopropyl phosphate + CO2 + NADH
- SNZ1, Pyridoxal 5'-phosphate synthase subunit PdxS (COG0214; EC 4.3.3.6): B9A14_RS00035 (WP_084662930.1, 306 aa)
  aldehydo-D-ribose 5-phosphate + D-glyceraldehyde 3-phosphate + L-glutamine = pyridoxal 5'-phosphate + L-glutamate + phosphate + 3 H2O + H(+)
- SNZ2, Pyridoxal 5'-phosphate synthase subunit PdxT (glutamine amidotransferase) (COG0311; EC 4.3.3.6): B9A14_RS00040 (WP_084662931.1, 189 aa)
  aldehydo-D-ribose 5-phosphate + D-glyceraldehyde 3-phosphate + L-glutamine = pyridoxal 5'-phosphate + L-glutamate + phosphate + 3 H2O + H(+)
Not found in this genome: pdxJ (COG0854), pdxK (COG2240), pdxH (COG0259)
